Organism: Hordeum vulgare
Source: MapMan bin assignment (PLAZA 5.0)

Genes assigned to this bin (1):
- Horvu_MOREX_1H01G295900

MapMan bin: Amino acid metabolism > degradation > branched-chain amino acid > acyl-CoA dehydrogenase oxidation > electron transfer flavoprotein-ubiquinone oxidoreductase (ETF-QO)
Identifier: 4.2.7.8.2
Parent bin: Amino acid metabolism > degradation > branched-chain amino acid > acyl-CoA dehydrogenase oxidation
